Organism: Tetragenococcus muriaticus 3MR10-3. Proteins placed by automatic annotation (unreviewed entries).

Member: phosphatidylglycerol--prolipoprotein diacylglyceryl transferase (EC 2.5.1.145). Genes: lgt (TMU3MR103_1998, A0A091BV18)
  L-cysteinyl-[prolipoprotein] + a 1,2-diacyl-sn-glycero-3-phospho-(1'-sn-glycerol) = an S-1,2-diacyl-sn-glyceryl-L-cysteinyl-[prolipoprotein] + sn-glycerol 1-phosphate + H(+) [RHEA:56712]

Pathway: lipoprotein biosynthesis (diacylglyceryl transfer) (protein modification) in Tetragenococcus muriaticus 3MR10-3.
